# Ascorbate and aldarate metabolism - Dermatophagoides farinae (American house dust mite)
KEGG pathway dfr00053
Organism: Dermatophagoides farinae (American house dust mite) (Eukaryotes > Animals > other Arthropods > Chelicerates)
Genes are placed on KEGG's reference pathway by orthology. The organism may not use every step.
Only part of this genome's gene assignments is listed here.
Class: Metabolism > Carbohydrate metabolism

## Ascorbate biosynthesis, animals, glucose-1P => ascorbate (module M00129, partly present)
Step 1: D-Glucose 1-phosphate => UDP-glucose. UTP + D-Glucose 1-phosphate <=> Diphosphate + UDP-glucose (R00289, EC 2.7.7.9). Catalysed by UTP--glucose-1-phosphate uridylyltransferase: UGP (124500035).
Step 2: UDP-glucose => UDP-glucuronate. UDP-glucose + H2O + 2 NAD+ <=> UDP-glucuronate + 2 NADH + 2 H+ (R00286, EC 1.1.1.22). Catalysed by UDPglucose 6-dehydrogenase: sgl (124499297).
Step 3: UDP-glucuronate <=> beta-D-Glucuronoside. Reaction R01383.
Step 4: beta-D-Glucuronoside => D-Glucuronate. H2O + beta-D-Glucuronoside <=> D-Glucuronate + Alcohol (R01478, EC 3.2.1.31). Catalysed by beta-glucuronidase: 124499615.
Step 5: D-Glucuronate <=> L-Gulonate. Reaction R01481.
Step 6: L-Gulonate <=> L-Gulono-1,4-lactone. L-Gulono-1,4-lactone + H2O <=> L-Gulonate (R02933, EC 3.1.1.17). Catalysed by gluconolactonase: 124493627, 124498176.
Step 7: L-Gulono-1,4-lactone => Ascorbate. L-Gulono-1,4-lactone + Oxygen <=> L-xylo-Hexulonolactone + Hydrogen peroxide (R03184, EC 1.1.3.8). Catalysed by L-gulonolactone oxidase: 124496172. Then: Ascorbate <=> L-xylo-Hexulonolactone (R00647). Non-enzymatic. Alternatively: L-Gulono-1,4-lactone + Oxygen <=> Ascorbate + Hydrogen peroxide (R10053, EC 1.1.3.8). Catalysed by L-gulonolactone oxidase: 124496172.

## Further reactions
myo-Inositol => D-Glucuronate. myo-Inositol + Oxygen <=> D-Glucuronate + H2O (R01184, EC 1.13.99.1). Catalysed by inositol oxygenase: Miox (124490760).
D-Glucuronolactone <=> D-Glucarate. D-Glucuronolactone + NAD+ + 2 H2O <=> D-Glucarate + NADH + H+ (R02957, EC 1.2.1.3). Catalysed by aldehyde dehydrogenase (NAD+): 124492962, 124497378, 124497727; aldehyde dehydrogenase family 7 member A1: Aldh7A1 (124490216).
2,5-Dioxopentanoate <=> 2-Oxoglutarate. 2,5-Dioxopentanoate + NADP+ + H2O <=> 2-Oxoglutarate + NADPH + H+ (R00264, EC 1.2.1.3). Catalysed by aldehyde dehydrogenase (NAD+): 124492962, 124497378, 124497727.
